Organism: Xanthomonas hortorum pv. vitians. Proteins placed by automatic annotation (unreviewed entries).

Member: anhydro-N-acetylmuramic acid kinase (EC 2.7.1.170). Genes: anmK (CFBP498_11680, A0A6V7CCH3)
  1,6-anhydro-N-acetyl-beta-muramate + ATP + H2O = N-acetyl-D-muramate 6-phosphate + ADP + H(+) [RHEA:24952]

Pathway: 1,6-anhydro-N-acetylmuramate degradation (amino-sugar metabolism) in Xanthomonas hortorum pv. vitians.
